A KEGG organism pathway
Organism: Bacillus bombysepticus (Prokaryotes > Bacteria > Bacilli > Bacillus)
Genes are placed on KEGG's reference pathway by orthology. The organism may not use every step.

## Reaction sequence 1 (genes listed for only part of it)
1) Pyruvate => (R)-2-Methylmalate. Reaction R07399. No gene is listed for this step.
2) (R)-2-Methylmalate <=> 2-Methylmaleate. (R)-2-Methylmalate <=> 2-Methylmaleate + H2O (R03896, EC 4.2.1.35). Catalysed by 3-isopropylmalate/(R)-2-methylmalate dehydratase large subunit: CY96_06180; 3-isopropylmalate/(R)-2-methylmalate dehydratase small subunit: leuD (CY96_06185).
3) 2-Methylmaleate <=> D-erythro-3-Methylmalate. 2-Methylmaleate + H2O <=> D-erythro-3-Methylmalate (R03898, EC 4.2.1.35). Catalysed by 3-isopropylmalate/(R)-2-methylmalate dehydratase large subunit: CY96_06180; 3-isopropylmalate/(R)-2-methylmalate dehydratase small subunit: leuD.
4) D-erythro-3-Methylmalate <=> 2-Oxobutanoate. 2-Oxobutanoate + CO2 + NADH + H+ <=> D-erythro-3-Methylmalate + NAD+ (R00994, EC 1.1.1.85). Catalysed by 3-isopropylmalate dehydrogenase: CY96_06175.

## Further reactions
- Pyruvate => (S)-2-Acetolactate. (S)-2-Acetolactate + CO2 <=> 2 Pyruvate (R00226, EC 2.2.1.6). Catalysed by acetolactate synthase I/II/III large subunit: CY96_03605, CY96_06155, CY96_08380; acetolactate synthase I/III small subunit: CY96_06160, CY96_08385.
- (S)-2-Acetolactate => (R)-Acetoin. (S)-2-Acetolactate <=> (R)-Acetoin + CO2 (R02948, EC 4.1.1.5). Catalysed by acetolactate decarboxylase: CY96_03610.
- Itaconate <=> Itaconyl-CoA. ATP + Itaconate + CoA <=> ADP + Orthophosphate + Itaconyl-CoA (R02404, EC 6.2.1.5). Catalysed by succinyl-CoA synthetase alpha subunit: CY96_18250; succinyl-CoA synthetase beta subunit: sucC (CY96_18255).

The pathway described above: C5-Branched dibasic acid metabolism - Bacillus bombysepticus
KEGG pathway bby00660
Class: Metabolism > Carbohydrate metabolism
